indole-3-acetate biosynthesis I

Organism: Olea europaea var. sylvestris
Source: Oeuropaea_sylvestrisCyc enzyme list, placed on PMN pathways by enzyme name (computationally predicted pathway/genome database)

Steps:
1. L-tryptophan + pyruvate <=> L-alanine + (indol-3-yl)pyruvate (EC 2.6.1.99; RXN-10139)
   no enzyme is linked to this step in the database
2. (indol-3-yl)pyruvate + NADPH + dioxygen + H+ => (indol-3-yl)acetate + CO2 + NADP+ + H2O (EC 1.14.13.168; RXNDQC-2)
   enzyme: indole-3-pyruvate monooxygenase, encoded by Oeu012178.1, Oeu037380.1, Oeu047912.1, Oeu025175.1, Oeu064159.1, Oeu064163.1, Oeu064157.1, Oeu064160.1, Oeu054438.1, Oeu015443.1, Oeu024833.1, Oeu024838.1, Oeu032494.1, Oeu004867.1, Oeu058876.1, Oeu024834.1, Oeu024836.1, Oeu012941.1, Oeu019425.1, Oeu052097.1, Oeu014641.1, Oeu045187.1, Oeu038481.1, Oeu011267.1, Oeu011268.1

Genes (25): Oeu012178.1, Oeu037380.1, Oeu047912.1, Oeu025175.1, Oeu064159.1, Oeu064163.1, Oeu064157.1, Oeu064160.1, Oeu054438.1, Oeu015443.1, Oeu024833.1, Oeu024838.1, Oeu032494.1, Oeu004867.1, Oeu058876.1, Oeu024834.1, Oeu024836.1, Oeu012941.1, Oeu019425.1, Oeu052097.1, Oeu014641.1, Oeu045187.1, Oeu038481.1, Oeu011267.1, Oeu011268.1

Identifier: PWYDQC-4
Synonyms: auxin biosynthesis; IPA auxin biosynthesis; IAA biosynthesis I; indole-3-acetic acid biosynthesis I
Pathway class: Auxin Biosynthesis
Evidence in the reference record: computational

Summary (from the reference record of this pathway):
The phytohormone family of auxins regulates many plant biological processes including cell division, elongation, differentiation, root initiation, tropic responses, flowering, fruit ripening, and senescence [PMID 15749753]. Indole-3-acetic acid (IAA) is the most abundant natural plant auxin. This is the main tryptophan-dependent pathway for auxin biosynthesis in Arabidopsis thaliana and most likely other plants as well [PMID 22025724, 22155950]. Prior to the work of [PMID 22025724], each of the 2 reactions in this pathway were believed to participate in separate tryptophan-dependent pathways for auxin synthesis, one involving indole-3-pyruvate (IPA) and one involving a tryptamine intermediate (see indole-3-acetate biosynthesis II for a diagram that integrates the various pathway that have been suggested for IAA biosynthesis). However, it has now been shown that both enzymes participate in a simple pathway that generates indole-3-acetate from L-tryptophan in two steps [PMID 22025724]. Studies of Arabidopsis mutants indicate that indole acetaldehyde, previously considered an intermediate in the conversion of IPA to IAA, is not formed [PMID 22025724]. The pathway has been confirmed in several ways, including expression of the Arabidopsis YUC2 protein in E coli [PMID 22025724]. Mutations in the orthologous maize genes spi1 and vt2 greatly reduce auxin levels and have severe phenotypes, indicating that this pathway is important in maize as well [PMID 18799737, 21335375]. Double spi1/vt2 mutants have the same reduction in auxin levels as the vt2 single mutant, supporting the conclusion that these genes function in the same pathway [PMID 21335375].
